Organism: Rattus norvegicus

Inferred computationally, by protein orthology, from the curated human pathway; names of forms and residue numbers follow that pathway's proteins.

Steps in order:

Reaction 1: GPX4-2 reduces 18(S)-HpEPE to 18(S)-HEPE
Equation: 18(S)-HpEPE + 2 GSH => 18(S)-HEPE + GSSG + H2O
Compartment: cytosol
Enzyme or catalyst: GPX4-2, phospholipid-hydroperoxide glutathione peroxidase activity (EC 1.11.1.12)
Where:
  18(S)-HpEPE = (18S)-hydroperoxyicosapentaenoic acid
  GSH = glutathionate(1-)
  GSSG = glutathione disulfide(2-)
PMID: 24170573, 23201771, 8605014
Follows, from another pathway: Ac-PTGS2 dimer oxidises EPA to 18(R)-HpEPE or 18(S)-HpEPE
Next: step 6, step 2

Reaction 2: ALOX5 oxidises 18(S)-HEPE to 5(S)-Hp-18(S)-HEPE
Equation: 18(S)-HEPE + O2 => 5(S)-Hp-18(S)-HEPE
Compartment: cytosol
Enzyme or catalyst: ALOX5(1-674), oxidoreductase activity, acting on single donors with incorporation of molecular oxygen (EC 1.13)
Where:
  5(S)-Hp-18(S)-HEPE = (5S)-hydroperoxy-(18S)-hydroxy-(6E,8Z,11Z,14Z,16E)-icosapentaenoate
PMID: 22450811, 17114001
Next: step 3

Reaction 3: ALOX5 oxidises 5(S)-Hp-18(S)-HEPE to 5S,6S-epoxy-18(S)-HEPE
Equation: O2 + 5(S)-Hp-18(S)-HEPE => 5(S)6-epoxy-18S-HEPE
Compartment: cytosol
Enzyme or catalyst: ALOX5(1-674), oxidoreductase activity, acting on single donors with incorporation of molecular oxygen (EC 1.13)
PMID: 22450811, 17114001
Next: step 4

Reaction 4: LTA4H:Zn2+ hydrolyses 5S,6S-epoxy-18(S)-HEPE to 18(S)-RvE1
Equation: 5(S)6-epoxy-18S-HEPE + H2O => 18(S)-RvE1
Compartment: cytosol
Enzyme or catalyst: LTA4H:Zn2+, epoxide hydrolase activity (EC 3.3.2.10)
Where:
  18(S)-RvE1 = (18S)-resolvin E1(1-)
  LTA4H:Zn2+ = complex of Zn2+, LTA4H
PMID: 21206090, 2995393, 18437155
Next: step 5

Reaction 5: HPGD dimer oxidises 18(S)-RvE1 to 18-oxo-RvE1
Equation: 18(S)-RvE1 + NAD => NADH + 18-oxo-RvE1
Compartment: cytosol
Enzyme or catalyst: HPGD dimer, 15-hydroxyprostaglandin dehydrogenase (NAD+) activity (EC 1.1.1.141)
Where:
  18-oxo-RvE1 = 18-oxoresolvin E1(1-)
  HPGD dimer = complex of 2 HPGD
PMID: 16757471, 18292578

Reaction 6: ALOX15 oxidises 18(S)-HEPE to 18(S)-RvE3
Equation: 18(S)-HEPE + O2 => RvE3
Compartment: cytosol
Enzyme or catalyst: ALOX15, arachidonate 15-lipoxygenase activity (EC 1.13.11.33)
Where:
  RvE3 = resolvin E3
PMID: 23293324, 22275352

Members (5): Alox15, Alox5, Gpx4, Hpgd, Lta4h

These steps make up the pathway: Biosynthesis of E-series 18(S)-resolvins
Reactome R-RNO-9018896; GO: long-chain fatty acid biosynthetic process (GO:0042759)

Part of: Biosynthesis of EPA-derived SPMs

PMID: 21766791, 28694914, 28900017, 28573063, 16112645